Pathway: Arginine biosynthesis - Hymenobacter cellulosilyticus
KEGG pathway hcu00220
Organism: Hymenobacter cellulosilyticus (Prokaryotes > Bacteria > Bacteroidota > Hymenobacter)
Derived from the reference map by orthology, which does not show that the pathway is active here.
Class: Metabolism > Amino acid metabolism

## Arginine biosynthesis, glutamate => acetylcitrulline => arginine (module M00845, partly present)
1) L-Glutamate => N-Acetyl-L-glutamate. Reaction R00259. No gene is listed for this step.
2) N-Acetyl-L-glutamate => N-Acetyl-L-glutamate 5-phosphate. ATP + N-Acetyl-L-glutamate <=> ADP + N-Acetyl-L-glutamate 5-phosphate (R02649, EC 2.7.2.8). Catalysed by acetylglutamate kinase: argB (MUN79_09900).
3) N-Acetyl-L-glutamate 5-phosphate => N-Acetyl-L-glutamate 5-semialdehyde. N-Acetyl-L-glutamate 5-semialdehyde + Orthophosphate + NADP+ <=> N-Acetyl-L-glutamate 5-phosphate + NADPH + H+ (R03443, EC 1.2.1.38). Catalysed by N-acetyl-gamma-glutamyl-phosphate reductase: argC (MUN79_09915).
4) N-Acetyl-L-glutamate 5-semialdehyde => N-Acetylornithine. N-Acetylornithine + 2-Oxoglutarate <=> N-Acetyl-L-glutamate 5-semialdehyde + L-Glutamate (R02283, EC 2.6.1.11). Catalysed by acetylornithine/N-succinyldiaminopimelate aminotransferase: MUN79_22640.
5) N-Acetylornithine + Carbamoyl phosphate => N-Acetyl-L-citrulline. Reaction R07245. No gene is listed for this step.
6) N-Acetyl-L-citrulline => L-Citrulline. N-Acetyl-L-citrulline + H2O <=> Acetate + L-Citrulline (R09107, EC 3.5.1.16). Catalysed by acetylornithine deacetylase: MUN79_09895.
7) L-Citrulline + L-Aspartate => N-(L-Arginino)succinate. ATP + L-Citrulline + L-Aspartate <=> AMP + Diphosphate + N-(L-Arginino)succinate (R01954, EC 6.3.4.5). Catalysed by argininosuccinate synthase: argG (MUN79_09910).
8) N-(L-Arginino)succinate => L-Arginine + Fumarate. N-(L-Arginino)succinate <=> Fumarate + L-Arginine (R01086, EC 4.3.2.1). Catalysed by argininosuccinate lyase: argH (MUN79_09885).

## Further reactions
* L-Glutamine => Carbamoyl phosphate. 2 ATP + L-Glutamine + HCO3- + H2O <=> 2 ADP + Orthophosphate + L-Glutamate + Carbamoyl phosphate (R00575, EC 6.3.5.5). Catalysed by carbamoyl-phosphate synthase large subunit: carB (MUN79_09935); carbamoyl-phosphate synthase small subunit: carA (MUN79_09925).
* N-Acetylornithine => L-Ornithine. N-Acetylornithine + H2O <=> Acetate + L-Ornithine (R00669, EC 3.5.1.16). Catalysed by acetylornithine deacetylase: MUN79_09895.
* L-Glutamate <=> Ammonia. L-Glutamate + NAD+ + H2O <=> 2-Oxoglutarate + Ammonia + NADH + H+ (R00243, EC 1.4.1.3). Catalysed by glutamate dehydrogenase (NAD(P)+): MUN79_05900.
* L-Glutamate <=> Ammonia. L-Glutamate + NADP+ + H2O <=> 2-Oxoglutarate + Ammonia + NADPH + H+ (R00248, EC 1.4.1.3). Catalysed by glutamate dehydrogenase (NAD(P)+): MUN79_05900.
* L-Glutamine => Ammonia. L-Glutamine + H2O <=> L-Glutamate + Ammonia (R00256, EC 3.5.1.2, 6.3.5.5). Catalysed by carbamoyl-phosphate synthase large subunit: carB; carbamoyl-phosphate synthase small subunit: carA; phosphoribosylformylglycinamidine synthase subunit PurQ / glutaminase: MUN79_02035.
* Urea => Ammonia + HCO3-. Urea + 2 H2O <=> HCO3- + 2 Ammonia (R13420, EC 3.5.1.5). Catalysed by urease subunit gamma/beta: MUN79_27615.
* 2-Oxoglutarate => L-Glutamate. L-Aspartate + 2-Oxoglutarate <=> Oxaloacetate + L-Glutamate (R00355, EC 2.6.1.1). Catalysed by aspartate aminotransferase: MUN79_09380, MUN79_12760, MUN79_22465, MUN79_24330.
